Carbohydrate-active enzymes of one genome, by CAZy family (locus or protein name [GenBank protein]).
Glycoside Hydrolases (GH) in 45 proteins; GlycosylTransferases (GT) in 37 proteins; Polysaccharide Lyases (PL) in 2 proteins; Carbohydrate Esterases (CE) in 6 proteins; Carbohydrate-Binding Modules (CBM) in 12 proteins

GH3 (1): HI794_12480 (NagZ) [QKM33463.1]
GH5 (1): HI794_18810 [QKM34819.1]
GH6+CBM2 (1): HI794_20830 [QKM36109.1]
GH13 (2): HI794_19200 (TreS) [QKM34884.1]; HI794_19175 (TreY) [QKM34879.1]
GH15 (1): HI794_10180 [QKM33063.1]
GH18+CBM5 (1): HI794_19375 [QKM34913.1]
GH23 (5): HI794_06310 [QKM32363.1]; HI794_12945 [QKM33553.1]; HI794_03970 [QKM31937.1]; HI794_17745 [QKM34711.1]; HI794_14490 [QKM34678.1]
GH23+CBM50 (1): HI794_08240 [QKM32711.1]
GH24 (3): HI794_13385 [QKM33629.1]; HI794_01710 [QKM31552.1]; HI794_01380 [QKM31495.1]
GH28 (3): HI794_22555 [QKM35468.1]; HI794_09490 [QKM32939.1]; HI794_22315 [QKM35425.1]
GH31 (1): HI794_12395 [QKM33450.1]
GH32 (1): HI794_20490 [QKM35110.1]
GH37 (1): HI794_19385 (TreA) [QKM34915.1]
GH73 (1): HI794_19730 (FlgJ) [QKM34979.1]
GH77 (1): HI794_19180 (MalQ) [QKM34880.1]
GH102 (1): HI794_03640 [QKM31883.1]
GH103 (2): HI794_24305 [QKM35768.1]; HI794_13165 (MltB) [QKM33593.1]
GH104 (1): HI794_09185 [QKM32884.1]
GH135 (1): HI794_18305 [QKM34737.1]
GH166+CE21 (2): HI794_06380 [QKM32375.1]; HI794_02060 [QKM31606.1]
GH186 (3): HI794_02455 [QKM31672.1]; HI794_19310 [QKM34904.1]; HI794_03475 [QKM31851.1]
GH191 (1): HI794_06535 [QKM34581.1]
GHnc (4): HI794_24445 [QKM35795.1]; HI794_22355 [QKM35432.1]; HI794_03535 [QKM31863.1]; HI794_09625 (MltG) [QKM32964.1]
GHnc+GH13 (1): HI794_19205 [QKM34885.1]
GT1 (1): HI794_04540 [QKM34556.1]
GT2 (11): HI794_14615 [QKM33846.1]; HI794_14625 [QKM34681.1]; HI794_06740 [QKM32443.1]; HI794_03470 (MdoH) [QKM31850.1]; HI794_19810 [QKM36089.1]; HI794_19440 (PgaC) [QKM34924.1]; HI794_06735 [QKM32442.1]; HI794_15975 [QKM34086.1]; HI794_19915 [QKM35013.1]; HI794_10875 [QKM33188.1]; HI794_06745 [QKM32444.1]
GT4 (5): HI794_07335 [QKM34591.1]; HI794_23135 [QKM35562.1]; HI794_23115 [QKM35558.1]; HI794_06405 (PelF) [QKM32380.1]; HI794_21110 [QKM36118.1]
GT5 (1): HI794_19210 (GlgA) [QKM34886.1]
GT9 (3): HI794_21105 (WaaC) [QKM35213.1]; HI794_14595 (WaaC) [QKM33842.1]; HI794_15295 (WaaF) [QKM33961.1]
GT19 (1): HI794_10390 (LpxB) [QKM33097.1]
GT20 (2): HI794_21715 (OtsA) [QKM35315.1]; HI794_23600 (OtsA) [QKM35639.1]
GT28 (1): HI794_03820 (MurG) [QKM31912.1]
GT30 (1): HI794_14590 [QKM33841.1]
GT32 (1): HI794_19920 [QKM35014.1]
GT51 (2): HI794_04165 (MtgA) [QKM31974.1]; HI794_02900 [QKM31749.1]
GT83 (2): HI794_10860 [QKM33185.1]; HI794_24085 [QKM36177.1]
GT104 (1): HI794_12470 (EarP) [QKM33462.1]
GT119 (2): HI794_03815 (FtsW) [QKM31911.1]; HI794_17875 (RodA) [QKM34432.1]
GT121 (2): HI794_06730 [QKM32441.1]; HI794_15325 [QKM33966.1]
GT122 (1): HI794_14620 [QKM34680.1]
PL3 (1): HI794_04170 [QKM31975.1]
PLnc (1): HI794_23120 [QKM35559.1]
CE4 (1): HI794_07150 (PuuE) [QKM32513.1]
CE4+GH153 (1): HI794_19435 (PgaB) [QKM36085.1]
CE8 (1): HI794_18700 [QKM36070.1]
CE11 (1): HI794_03855 [QKM31919.1]
CBM32 (1): HI794_19395 [QKM34917.1]
CBM48+GH13 (3): HI794_19195 (GlgB) [QKM34883.1]; HI794_19190 (GlgX) [QKM34882.1]; HI794_19185 (TreZ) [QKM34881.1]
CBM50 (4): HI794_12435 [QKM33458.1]; HI794_07020 (LysM) [QKM32493.1]; HI794_17845 [QKM34712.1]; HI794_11460 [QKM33293.1]
CBM63 (1): HI794_13845 [QKM33704.1]

This is Ralstonia solanacearum FJAT1303.F8.